Organism: Eragrostis curvula
Source: MapMan bin assignment (PLAZA 5.0)

Genes assigned to this bin (4):
EJB05_34273, EJB05_34295, EJB05_34298, EJB05_34299

MapMan bin: Carbohydrate metabolism > nucleotide sugar biosynthesis > GDP-D-mannose biosynthesis > GDP-D-mannose pyrophosphohydrolase (NUDT9)
Identifier: 3.13.1.3
Parent bin: Carbohydrate metabolism > nucleotide sugar biosynthesis > GDP-D-mannose biosynthesis
